# Lipopolysaccharide biosynthesis - Leeuwenhoekiella palythoae
KEGG pathway lpal00540
Organism: Leeuwenhoekiella palythoae (Prokaryotes > Bacteria > Bacteroidota > Leeuwenhoekiella)
Genes are placed on KEGG's reference pathway by orthology. The organism may not use every step.
Only part of this genome's gene assignments is listed here.
Class: Metabolism > Glycan biosynthesis and metabolism

KDO2-lipid A biosynthesis, Raetz pathway, LpxL-LpxM type (module M00060, partly present):
1) UDP-N-acetyl-alpha-D-glucosamine => UDP-3-O-(3-hydroxytetradecanoyl)-N-acetylglucosamine. (3R)-3-Hydroxytetradecanoyl-[acyl-carrier protein] + UDP-N-acetyl-alpha-D-glucosamine <=> Acyl-carrier protein + UDP-3-O-(3-hydroxytetradecanoyl)-N-acetylglucosamine (R04567, EC 2.3.1.129). Catalysed by UDP-N-acetylglucosamine acyltransferase: lpxA (LDL79_16285).
2) UDP-3-O-(3-hydroxytetradecanoyl)-N-acetylglucosamine => UDP-3-O-(3-hydroxytetradecanoyl)-D-glucosamine. UDP-3-O-(3-hydroxytetradecanoyl)-N-acetylglucosamine + H2O <=> UDP-3-O-(3-hydroxytetradecanoyl)-D-glucosamine + Acetate (R04587, EC 3.5.1.108). Catalysed by UDP-3-O-[3-hydroxymyristoyl] N-acetylglucosamine deacetylase / 3-hydroxyacyl-[acyl-carrier-protein] dehydratase: LDL79_16290.
3) UDP-3-O-(3-hydroxytetradecanoyl)-D-glucosamine => UDP-2,3-bis(3-hydroxytetradecanoyl)glucosamine. UDP-3-O-(3-hydroxytetradecanoyl)-D-glucosamine + (3R)-3-Hydroxytetradecanoyl-[acyl-carrier protein] <=> UDP-2,3-bis(3-hydroxytetradecanoyl)glucosamine + Acyl-carrier protein (R04550, EC 2.3.1.191). Catalysed by UDP-3-O-[3-hydroxymyristoyl] glucosamine N-acyltransferase: LDL79_16275, lpxD (LDL79_16295).
4) UDP-2,3-bis(3-hydroxytetradecanoyl)glucosamine => Lipid X. UDP-2,3-bis(3-hydroxytetradecanoyl)glucosamine + H2O <=> UMP + Lipid X (R04549, EC 3.6.1.54). Catalysed by UDP-2,3-diacylglucosamine hydrolase: LDL79_07390.
5) UDP-2,3-bis(3-hydroxytetradecanoyl)glucosamine + Lipid X => Lipid A disaccharide. UDP-2,3-bis(3-hydroxytetradecanoyl)glucosamine + Lipid X <=> UDP + Lipid A disaccharide (R04606, EC 2.4.1.182). Catalysed by lipid-A-disaccharide synthase: lpxB (LDL79_10710).
6) Lipid A disaccharide => 2,3,2'3'-Tetrakis(3-hydroxytetradecanoyl)-D-glucosaminyl-1,6-beta-D-glucosamine 1,4'-bisphosphate. ATP + Lipid A disaccharide <=> ADP + 2,3,2'3'-Tetrakis(3-hydroxytetradecanoyl)-D-glucosaminyl-1,6-beta-D-glucosamine 1,4'-bisphosphate (R04657, EC 2.7.1.130). Catalysed by tetraacyldisaccharide 4'-kinase: lpxK (LDL79_03850).
7) 2,3,2'3'-Tetrakis(3-hydroxytetradecanoyl)-D-glucosaminyl-1,6-beta-D-glucosamine 1,4'-bisphosphate => 3-Deoxy-D-manno-octulosonyl-lipid IV(A). 2,3,2'3'-Tetrakis(3-hydroxytetradecanoyl)-D-glucosaminyl-1,6-beta-D-glucosamine 1,4'-bisphosphate + CMP-3-deoxy-D-manno-octulosonate <=> 3-Deoxy-D-manno-octulosonyl-lipid IV(A) + CMP (R04658, EC 2.4.99.12). Catalysed by 3-deoxy-D-manno-octulosonic-acid transferase: LDL79_09150.
8) 3-Deoxy-D-manno-octulosonyl-lipid IV(A) => KDO2-lipid IVA. 3-Deoxy-D-manno-octulosonyl-lipid IV(A) + CMP-3-deoxy-D-manno-octulosonate <=> KDO2-lipid IVA + CMP (R05074, EC 2.4.99.13). Catalysed by 3-deoxy-D-manno-octulosonic-acid transferase: LDL79_09150.
9) KDO2-lipid IVA => Lauroyl-KDO2-lipid IV(A). Dodecanoyl-[acyl-carrier protein] + KDO2-lipid IVA <=> Lauroyl-KDO2-lipid IV(A) + Acyl-carrier protein (R05146, EC 2.3.1.241). Catalysed by Kdo2-lipid IVA lauroyltransferase/acyltransferase: LDL79_15110.
10) Lauroyl-KDO2-lipid IV(A) => KDO2-lipid A. Reaction R05075.

Further reactions:
  4'-Dephosphorylated 1-PEtN-KDO-lipid A => H. pylori KDO-lipid A. 4'-Dephosphorylated 1-PEtN-KDO-lipid A + H2O <=> H. pylori KDO-lipid A + (R)-3-(Tetradecanoyloxy)hexadecanoic acid (R12204, EC 3.1.1.-). Catalysed by lipid A 3-O-deacylase: LDL79_15440.
  KDO2-lipid A => 3'-O-Deacylated KDO2-lipid A. KDO2-lipid A + H2O <=> 3'-O-Deacylated KDO2-lipid A + (R)-3-(Tetradecanoyloxy)tetradecanoic acid (R12196, EC 3.1.1.-). Catalysed by lipid A 3-O-deacylase: LDL79_15440.
  Octadecanoyl-[acyl-carrier protein] + H. pylori KDO2-lipid IVA <=> Stearoyl-KDO2-lipid IVA + Acyl-carrier protein (R12193, EC 2.3.1.-). Catalysed by Kdo2-lipid IVA lauroyltransferase/acyltransferase: LDL79_15110.
  3-Deoxy-D-manno-octulosonyl-lipid IV(A) + CMP-3-deoxy-D-manno-octulosonate <=> Di[3-deoxy-D-manno-octulosonyl]-lipid IV(A) + CMP (R06285, EC 2.4.99.13). Catalysed by 3-deoxy-D-manno-octulosonic-acid transferase: LDL79_09150.

Other genes on the map:
  LDL79_07040: O-antigen ligase family protein [K02847; EC 2.4.99.26]
